Organism: Xanthomonas campestris pv. campestris ATCC 33913, genome GCF_000007145.1 (Gammaproteobacteria); 7 of 12 orthologous groups of one pathway present.

- AtpA, FoF1-type ATP synthase, alpha subunit (COG0056; EC 7.1.2.2): XCC_RS02855 (WP_011035799.1, 515 aa)
  ATP + H2O + 4 H(+)(in) = ADP + phosphate + 5 H(+)(out)
- AtpD, FoF1-type ATP synthase, beta subunit (COG0055; EC 7.1.2.2): XCC_RS02865 (WP_011035801.1, 468 aa)
  ATP + H2O + 4 H(+)(in) = ADP + phosphate + 5 H(+)(out)
- AtpG, FoF1-type ATP synthase, gamma subunit (COG0224; EC 7.1.2.2): XCC_RS02860 (WP_011035800.1, 287 aa)
  ATP + H2O + 4 H(+)(in) = ADP + phosphate + 5 H(+)(out)
- AtpH, FoF1-type ATP synthase, delta subunit (COG0712; EC 7.1.2.2): XCC_RS02850 (WP_011035798.1, 175 aa)
  ATP + H2O + 4 H(+)(in) = ADP + phosphate + 5 H(+)(out)
- AtpC, FoF1-type ATP synthase, epsilon subunit (COG0355; EC 7.1.2.2): XCC_RS02870 (WP_011035802.1, 140 aa)
  ATP + H2O + 4 H(+)(in) = ADP + phosphate + 5 H(+)(out)
- AtpB, FoF1-type ATP synthase, membrane subunit a (COG0356; EC 7.1.2.2): XCC_RS02835 (WP_011035796.1, 266 aa)
  ATP + H2O + 4 H(+)(in) = ADP + phosphate + 5 H(+)(out)
- AtpF, FoF1-type ATP synthase, membrane subunit b or b' (COG0711; EC 7.1.2.2): XCC_RS02845 (WP_011035797.1, 156 aa)
  ATP + H2O + 4 H(+)(in) = ADP + phosphate + 5 H(+)(out)
Not found in this genome: AtpE (COG0636), AtpI (COG3312), AtpZ (COG5336), Atp1 (COG5756), AtpR (COG5757)

Pathway or system: FoF1-type ATP synthase.
